Organism: Zhengella mangrovi. Proteins placed by automatic annotation (unreviewed entries).

Sub-pathway: D-alanine from L-alanine
Step 1 of 1: alanine racemase (EC 5.1.1.1). Genes: alr (CSC94_06295, A0A2G1QSF4)
  L-alanine = D-alanine [RHEA:20249]

Pathway: D-alanine biosynthesis (amino-acid biosynthesis) in Zhengella mangrovi.
